UMP biosynthesis via salvage pathway in Nostoc piscinale CENA21

Class: Pyrimidine metabolism. Proteins placed by automatic annotation (unreviewed entries).

Sub-pathway: UMP from uracil
Step 1 of 1: uracil phosphoribosyltransferase (EC 2.4.2.9). Genes: ACX27_00670 (A0A0M3V484), upp (ACX27_03490, A0A0M4SR40)
  UMP + diphosphate = 5-phospho-alpha-D-ribose 1-diphosphate + uracil [RHEA:13017]
